L-lysine biosynthesis via AAA pathway in Salinigranum rubrum

Class: Amino-acid biosynthesis. Proteins placed by automatic annotation (unreviewed entries).

Sub-pathway: L-lysine from L-alpha-aminoadipate (Thermus route)
Step 2 of 5: [amino-group carrier protein]-L-2-aminoadipate 6-kinase (EC 2.7.2.17); [amino-group carrier protein]-L-glutamate 6-kinase (EC 2.7.2.19). Genes: lysZ (C2R22_20790, A0A2I8VPD9)
  [amino-group carrier protein]-C-terminal-N-(1,4-dicarboxybutan-1-yl)-L-glutamine + ATP = [amino-group carrier protein]-C-terminal-N-(1-carboxy-5-phosphooxy-5-oxopentan-1-yl)-L-glutamine + ADP [RHEA:41944]
  [amino-group carrier protein]-C-terminal-gamma-(L-glutamyl)-L-glutamate + ATP = [amino-group carrier protein]-C-terminal-gamma-(5-phospho-L-glutamyl)-L-glutamate + ADP [RHEA:52632]
Step 4 of 5: [amino group carrier protein]-gamma-(L-lysyl)-L-glutamate aminotransferase (EC 2.6.1.118); [amino-group carrier protein]-gamma-(L-ornithyl)-L-glutamate aminotransferase (EC 2.6.1.124). Genes: lysJ (C2R22_20795, A0A2I8VPH5)
  [amino-group carrier protein]-C-terminal-gamma-(L-lysyl)-L-glutamate + 2-oxoglutarate = [amino-group carrier protein]-C-terminal-N-(1-carboxy-5-oxopentan-1-yl)-L-glutamine + L-glutamate [RHEA:41952]
  [amino-group carrier protein]-C-terminal-gamma-(L-ornithyl)-L-glutamate + 2-oxoglutarate = [amino-group carrier protein]-C-terminal-gamma-(L-glutamyl-5-semialdehyde)-L-glutamate + L-glutamate [RHEA:52672]
Step 5 of 5: [amino group carrier protein]-lysine hydrolase (EC 3.5.1.130); [amino group carrier protein]-ornithine hydrolase (EC 3.5.1.132). Genes: lysK (C2R22_20800, A0A2I8VPG0)
  [amino-group carrier protein]-C-terminal-gamma-(L-lysyl)-L-glutamate + H2O = [amino-group carrier protein]-C-terminal-L-glutamate + L-lysine [RHEA:48684]
  [amino-group carrier protein]-C-terminal-gamma-(L-ornithyl)-L-glutamate + H2O = [amino-group carrier protein]-C-terminal-L-glutamate + L-ornithine [RHEA:52676]
